Protoheme biosynthesis in Rhizobium chutanense

Class: Porphyrin-containing compound metabolism. Proteins placed by automatic annotation (unreviewed entries).

Sub-pathway: protoheme from protoporphyrin-IX
Step 1 of 1: protoporphyrin ferrochelatase (EC 4.98.1.1); coproporphyrin ferrochelatase (EC 4.99.1.9). Genes: hemH (CO666_28715, A0A2A6J3U5)
  heme b + 2 H(+) = protoporphyrin IX + Fe(2+) [RHEA:22584]
  Fe-coproporphyrin III + 2 H(+) = coproporphyrin III + Fe(2+) [RHEA:49572]
